Vim
Organism: Mus musculus (translated from human by orthology)
Modification: phosphorylation
Evidence: text mining, prediction, high-throughput screens or automatic expansion of pathway diagrams; not curated as such by hand; the effect may be indirect
Protein name: Vimentin

Proteins and sites reported downstream:
1. Arhgef2: Ser885 [REACH; PMID 28096473]
2. Cav1: Tyr14 [REACH, Sparser; PMID 33050149]
3. Ctnnb1: Ser675 [REACH, Sparser; PMID 27698922]
4. Snai2: Ser88 [Sparser; PMID 25855378]
5. Vim: Ser39 [REACH, Sparser; PMID 26773517, 34087674]; Ser56 [REACH; PMID 27457922]